Protein translocation > chloroplast > inner envelope TIC translocation system > TIC-20 complex > component Tic100
Erigeron canadensis, MapMan bin assignment (PLAZA 5.0)

Identifier: 23.1.3.1.3
Parent bin: Protein translocation > chloroplast > inner envelope TIC translocation system > TIC-20 complex

Genes assigned to this bin (1):
- ECA238G2375
